A KEGG organism pathway
Organism: Rubrobacter marinus (Prokaryotes > Bacteria > Actinomycetota > Rubrobacter)
Derived from the reference map by orthology, which does not show that the pathway is active here.

Reactions:
  Formamide => Ammonia. Formamide + H2O <=> Formate + Ammonia (R00524, EC 3.5.1.49). Catalysed by formamidase: GBA65_03535.
  L-Asparagine => L-Aspartate. L-Asparagine + H2O <=> L-Aspartate + Ammonia (R00485, EC 3.5.1.1). Catalysed by L-asparaginase: GBA65_08200, GBA65_17650.
  3-Cyano-L-alanine => gamma-Glutamyl-beta-cyanoalanine. 3-Cyano-L-alanine + L-Glutamate <=> gamma-Glutamyl-beta-cyanoalanine + H2O (R03970, EC 2.3.2.2). Catalysed by gamma-glutamyltranspeptidase / glutathione hydrolase: ggt (GBA65_00995), GBA65_08725, GBA65_11710.
  3-Aminopropiononitrile => gamma-Glutamyl-beta-aminopropiononitrile. 3-Aminopropiononitrile + L-Glutamate <=> gamma-Glutamyl-beta-aminopropiononitrile + H2O (R03971, EC 2.3.2.2). Catalysed by gamma-glutamyltranspeptidase / glutathione hydrolase: ggt, GBA65_08725, GBA65_11710.
  Glycine <=> L-Serine. 5,10-Methylenetetrahydrofolate + Glycine + H2O <=> Tetrahydrofolate + L-Serine (R00945, EC 2.1.2.1). Catalysed by glycine hydroxymethyltransferase: GBA65_09445.

Name of this pathway: Cyanoamino acid metabolism - Rubrobacter marinus
KEGG pathway rmar00460
Class: Metabolism > Metabolism of other amino acids
